Organism: Setaria viridis
Source: MapMan bin assignment (PLAZA 5.0)

Genes assigned to this bin (4):
LOC117863590 LOC117838239 LOC117839469 LOC117836966

MapMan bin: Phytohormone action > jasmonic acid > biosynthesis > allene oxidase synthase (AOS)
Identifier: 11.7.1.3
Parent bin: Phytohormone action > jasmonic acid > biosynthesis
